EMBL GEMs Labrenzia alba CECT 5095: Valine, leucine, and isoleucine metabolism
Organism: Labrenzia alba CECT 5095
21 reactions and 28 genes.
The model file names no subsystems; reactions are grouped by the subsystem or pathway that their identifiers have in BiGG, VMH, KEGG or MetaCyc, so a group may be only a fragment of its pathway.

1. 3-hydroxyisobutyryl-CoA hydrolase (3HBCOAHL), EC 3.1.2.4
   H2O + (S)-3-Hydroxyisobutyryl-CoA -> CoA + H+ + 3-Hydroxy-2-methylpropanoate  (cytosol)
   Genes: ACO6TI_RS01860 [WP_055114131_1]

2. 3-hydroxyisobutyrate dehydrogenase (HIBDkt), EC 1.1.1.35
   NAD+ + 3-Hydroxy-2-methylpropanoate -> H+ + NADH + (S)-Methylmalonate semialdehyde  (cytosol)
   Genes: WP_055115973.1 or WP_055118866.1

3. Acetolactate synthase (ACLS), EC 2.2.1.6
   H+ + 2 Pyruvate -> (S)-2-Acetolactate + CO2  (cytosol)
   Genes: xsc [WP_055120246_1] or (WP_055117157.1 and ilvN [WP_055117159_1])

4. Ketol-acid reductoisomerase (2,3-dihydroxy-3-methylbutanoate) (KARA1), EC 1.1.1.86
   (R)-2,3-Dihydroxy-3-methylbutanoate + NADP+ <-> (S)-2-Acetolactate + H+ + NADPH  (cytosol)
   Genes: WP_055117202.1

5. Acyl CoA dehydrogenase  isobutyryl CoA (ACOADH2), EC 1.3.99.2
   O2 + 2 Isobutyryl-CoA -> 2 H2O + 2 2-Methylprop-2-enoyl-CoA  (cytosol)
   Genes: ACO6TI_RS29845 [WP_055112828_1]

6. Dihydroxy-acid dehydratase (2,3-dihydroxy-3-methylbutanoate) (DHAD1), EC 4.2.1.9
   (R)-2,3-Dihydroxy-3-methylbutanoate -> 3-Methyl-2-oxobutanoate + H2O  (cytosol)
   Genes: ACO6TI_RS05445 [WP_055115453_1] or WP_055115592.1 or ilvD [WP_055118457_1] or WP_055120169.1

7. 2-isopropylmalate synthase (IPPS), EC 2.3.3.13
   3-Methyl-2-oxobutanoate + Acetyl-CoA + H2O -> 3-Carboxy-3-hydroxy-4-methylpentanoate + CoA + H+  (cytosol)
   Genes: WP_055117243.1 or WP_055118688.1

8. 2-isopropylmalate hydratase (IPPMIb), EC 4.2.1.33
   2-Isopropylmaleate + H2O <-> 3-Carboxy-3-hydroxy-4-methylpentanoate  (cytosol)
   Genes: WP_055115669.1 or (leuD [WP_055115185_1] and WP_055115669.1) or (WP_055115669.1 and leuD [WP_055121230_1])

9. Valine dehydrogenase (VALDHr), EC 1.4.1.23, 1.4.1.9
   H2O + NAD+ + L-Valine <-> 3-Methyl-2-oxobutanoate + H+ + NADH + Ammonium  (cytosol)
   Genes: WP_055114064.1

10. Valine transaminase (VALTA), EC 2.6.1.6
   2-Oxoglutarate + L-Valine <-> 3-Methyl-2-oxobutanoate + L-Glutamate  (cytosol)
   Genes: WP_055114030.1 or ACO6TI_RS24065 [WP_055116254_1] or ACO6TI_RS28245 [WP_055117821_1] or WP_082442681.1

11. Isoleucine transaminase (ILETA), EC 2.6.1.42
   2-Oxoglutarate + L-Isoleucine <-> (S)-3-Methyl-2-oxopentanoate + L-Glutamate  (cytosol)
   Genes: ACO6TI_RS24065 [WP_055116254_1] or ACO6TI_RS28245 [WP_055117821_1] or WP_082442681.1

12. Leucine transaminase (LEUTA), EC 2.6.1.67
   2-Oxoglutarate + L-Leucine <-> 4-Methyl-2-oxopentanoate + L-Glutamate  (cytosol)
   Genes: WP_055114030.1 or ACO6TI_RS24065 [WP_055116254_1] or WP_082442681.1

13. Leucine transaminase (irreversible) (LEUTAi), EC 2.6.1.67
   4-Methyl-2-oxopentanoate + L-Glutamate -> 2-Oxoglutarate + L-Leucine  (cytosol)
   Genes: ACO6TI_RS24065 [WP_055116254_1] or ACO6TI_RS28245 [WP_055117821_1]

14. L leucine dehydrogenase (LLEUDr), EC 1.4.1.9
   H2O + L-Leucine + NAD+ <-> 4-Methyl-2-oxopentanoate + H+ + NADH + Ammonium  (cytosol)
   Genes: WP_055114064.1

15. 3-isopropylmalate dehydrogenase (IPMD), EC 1.1.1.85
   3-Carboxy-2-hydroxy-4-methylpentanoate + NAD+ -> 3-Carboxy-4-methyl-2-oxopentanoate + H+ + NADH  (cytosol)
   Genes: ACO6TI_RS14455 [WP_055111784_1] or WP_055115522.1

16. 2-Oxo-4-methyl-3-carboxypentanoate decarboxylation (OMCDC), EC 1.1.1.85
   3-Carboxy-4-methyl-2-oxopentanoate + H+ -> 4-Methyl-2-oxopentanoate + CO2  (cytosol)
   Genes: ACO6TI_RS14455 [WP_055111784_1] (can also be spontaneous)

17. 3-isopropylmalate dehydratase (IPPMIa), EC 4.2.1.33
   3-Carboxy-2-hydroxy-4-methylpentanoate <-> 2-Isopropylmaleate + H2O  (cytosol)
   Genes: WP_055115669.1 or (leuD [WP_055115185_1] and WP_055115669.1) or (WP_055115669.1 and leuD [WP_055121230_1])

18. L-threonine deaminase (THRD_L), EC 4.3.1.19
   L-Threonine -> 2-Oxobutanoate + Ammonium  (cytosol)
   Genes: ACO6TI_RS13375 [WP_055111440_1] or WP_055111663.1 or ilvA [WP_055113097_1] or WP_055114853.1 or WP_082442442.1

19. 2-aceto-2-hydroxybutanoate synthase (ACHBS), EC 2.2.1.6
   2-Oxobutanoate + H+ + Pyruvate -> (S)-2-Aceto-2-hydroxybutanoate + CO2  (cytosol)
   Genes: WP_055117157.1 and ilvN [WP_055117159_1]

20. Ketol-acid reductoisomerase (2-Acetolactate) (KARA2), EC 1.1.1.86
   (S)-2-Aceto-2-hydroxybutanoate + H+ + NADPH <-> (R)-2,3-Dihydroxy-3-methylpentanoate + NADP+  (cytosol)
   Genes: WP_055117202.1

21. Dihydroxy-acid dehydratase (2,3-dihydroxy-3-methylpentanoate) (DHAD2), EC 4.2.1.9
   (R)-2,3-Dihydroxy-3-methylpentanoate -> (S)-3-Methyl-2-oxopentanoate + H2O  (cytosol)
   Genes: ACO6TI_RS05445 [WP_055115453_1] or WP_055115592.1 or ilvD [WP_055118457_1] or WP_055120169.1